One subsystem of EMBL GEMs Caballeronia glebae, a genome-scale metabolic model of Caballeronia glebae: 3 reactions and 7 genes.
The model file names no subsystems; reactions are grouped by the subsystem or pathway that their identifiers have in BiGG, VMH, KEGG or MetaCyc, so a group may be only a fragment of its pathway.

reaction | equation | compartment | EC | gene rule | PMID
Alcohol dehydrogenase  glycerol  NADP | D-Glyceraldehyde + H+ + NADPH => Glycerol + NADP+ | cytosol | 1.1.1.72 | WP_086968173.1 or WP_086969967.1 or WP_086973446.1 | -
Dihydroxyacetone kinase | ATP + Dihydroxyacetone => ADP + Dihydroxyacetone phosphate + H+ | cytosol | 2.7.1.29 | WP_086965757.1 or WP_086973162.1 | -
D-Glyceraldehyde dehydrogenase | D-Glyceraldehyde + H2O + NAD+ => (R)-Glycerate + 2 H+ + NADH | cytosol | 1.2.1.3 | WP_086964640.1 or WP_086968616.1 | -

Genes: WP_086968173.1, WP_086969967.1, WP_086973446.1, WP_086965757.1, WP_086973162.1, WP_086964640.1, WP_086968616.1

Subsystem: Glycerolipid metabolism